Methionine biosynthesis in Baumannia cicadellinicola Hc Homalodisca coagulata

Genome GCF_000013185.1 (Gammaproteobacteria); 4 of 10 orthologous groups present.

- MetA, Homoserine O-succinyltransferase (COG1897; EC 2.3.1.46): BCI_RS00095 (WP_011520231.1, 306 aa)
- MetC, Cystathionine gamma-synthase (COG0626; EC 2.5.1.48): BCI_RS00805 (WP_011520358.1, 387 aa), BCI_RS02680 (WP_011520703.1, 396 aa)
- MetE, Methionine synthase II (cobalamin-independent) (COG0620; EC 2.1.1.14): BCI_RS00085 (WP_011520229.1, 764 aa)
- MetK, S-adenosylmethionine synthetase (COG0192; EC 2.5.1.6): BCI_RS00075 (WP_011520227.1, 385 aa)
Not found in this genome: ThrA (COG0460), MET2 (COG2021), MET17 (COG2873), MetH1 (COG0646), MetH2 (COG1410), MetK2 (COG1812)
